Urate degradation in Phyllostomus discolor

Class: Purine metabolism. Proteins placed by automatic annotation (unreviewed entries).

Sub-pathway: (S)-allantoin from urate
Step 1 of 3: factor independent urate hydroxylase (EC 1.7.3.3). Genes: LOC114497513 (A0A6J2LP62)
  urate + O2 + H2O = 5-hydroxyisourate + H2O2 [RHEA:21368]
Step 3 of 3: 2-oxo-4-hydroxy-4-carboxy-5-ureidoimidazoline decarboxylase (EC 4.1.1.97). Genes: URAD (A0A6J2KZW6)
  5-hydroxy-2-oxo-4-ureido-2,5-dihydro-1H-imidazole-5-carboxylate + H(+) = (S)-allantoin + CO2 [RHEA:26301]
